A KEGG organism pathway
Organism: Acidihalobacter aeolianus (Prokaryotes > Bacteria > other Gammaproteobacteria > Acidihalobacter)
Derived from the reference map by orthology, which does not show that the pathway is active here.

Reaction sequence 1 (genes listed for only part of it)
1. L-Glutamate => 4-Aminobutanoate. L-Glutamate <=> 4-Aminobutanoate + CO2 (R00261, EC 4.1.1.15). Catalysed by glutamate decarboxylase: BJI67_04960.
2. 4-Aminobutanoate <=> Succinate semialdehyde. Reaction R01648 or R10178. No gene is listed for this step.
3. Succinate semialdehyde => Succinate. Succinate semialdehyde + NAD+ + H2O <=> Succinate + NADH + H+ (R00713, EC 1.2.1.16). Catalysed by succinate-semialdehyde dehydrogenase / glutarate-semialdehyde dehydrogenase: BJI67_03375, BJI67_03570. Alternatively: Succinate semialdehyde + NADP+ + H2O <=> Succinate + NADPH + H+ (R00714, EC 1.2.1.16, 1.2.1.79). Catalysed by succinate-semialdehyde dehydrogenase / glutarate-semialdehyde dehydrogenase: BJI67_03375, BJI67_03570.

Further reactions
- L-Glutamate <=> Ammonia + 2-Oxoglutarate. L-Glutamate + NAD+ + H2O <=> 2-Oxoglutarate + Ammonia + NADH + H+ (R00243, EC 1.4.1.3). Catalysed by glutamate dehydrogenase (NAD(P)+): BJI67_02420.
- L-Glutamate <=> Ammonia + 2-Oxoglutarate. L-Glutamate + NADP+ + H2O <=> 2-Oxoglutarate + Ammonia + NADPH + H+ (R00248, EC 1.4.1.13, 1.4.1.3). Catalysed by glutamate dehydrogenase (NAD(P)+): BJI67_02420; glutamate synthase (NADPH) large chain: BJI67_14820; glutamate synthase (NADPH) small chain: BJI67_14750.
- L-Glutamine + 2-Oxoglutarate => L-Glutamate. 2 L-Glutamate + NADP+ <=> L-Glutamine + 2-Oxoglutarate + NADPH + H+ (R00114, EC 1.4.1.13). Catalysed by glutamate synthase (NADPH) large chain: BJI67_14820; glutamate synthase (NADPH) small chain: BJI67_14750.
- L-Glutamate => L-Glutamine. ATP + L-Glutamate + Ammonia <=> ADP + Orthophosphate + L-Glutamine (R00253, EC 6.3.1.2). Catalysed by glutamine synthetase: BJI67_01190, BJI67_10455, BJI67_10465.
- L-Glutamine => Ammonia + L-Glutamate. L-Glutamine + H2O <=> L-Glutamate + Ammonia (R00256, EC 6.3.5.5). Catalysed by carbamoyl-phosphate synthase large subunit: BJI67_09875; carbamoyl-phosphate synthase small subunit: BJI67_09880.
- L-Glutamine => Carbamoyl phosphate. 2 ATP + L-Glutamine + HCO3- + H2O <=> 2 ADP + Orthophosphate + L-Glutamate + Carbamoyl phosphate (R00575, EC 6.3.5.5). Catalysed by carbamoyl-phosphate synthase large subunit: BJI67_09875; carbamoyl-phosphate synthase small subunit: BJI67_09880.
- L-Glutamine => D-Glucosamine 6-phosphate. L-Glutamine + D-Fructose 6-phosphate <=> L-Glutamate + D-Glucosamine 6-phosphate (R00768, EC 2.6.1.16). Catalysed by glutamine---fructose-6-phosphate transaminase (isomerizing): BJI67_15620.
- L-Glutamine => 5-Phosphoribosylamine. 5-Phosphoribosylamine + Diphosphate + L-Glutamate <=> L-Glutamine + 5-Phospho-alpha-D-ribose 1-diphosphate + H2O (R01072, EC 2.4.2.14). Catalysed by amidophosphoribosyltransferase: BJI67_10105.
- Pyruvate => L-Alanine. L-Alanine + NAD+ + H2O <=> Pyruvate + Ammonia + NADH + H+ (R00396, EC 1.4.1.1). Catalysed by alanine dehydrogenase: BJI67_05360.
- L-Alanine => Pyruvate. L-Alanine + Glyoxylate <=> Pyruvate + Glycine (R00369, EC 2.6.1.44). Catalysed by alanine-glyoxylate transaminase / serine-glyoxylate transaminase / serine-pyruvate transaminase: BJI67_06415.
- L-Aspartate <=> Oxaloacetate. L-Aspartate + 2-Oxoglutarate <=> Oxaloacetate + L-Glutamate (R00355, EC 2.6.1.1). Catalysed by aspartate aminotransferase: BJI67_06485.
- L-Aspartate => Oxaloacetate. L-Aspartate + H2O + Oxygen <=> Oxaloacetate + Ammonia + Hydrogen peroxide (R00357, EC 1.4.3.16). Catalysed by L-aspartate oxidase: BJI67_09515.
- L-Asparagine => L-Aspartate. L-Asparagine + H2O <=> L-Aspartate + Ammonia (R00485, EC 3.5.1.1). Catalysed by L-asparaginase: BJI67_02555.
- L-Aspartate <=> L-Asparagine. ATP + L-Aspartate + L-Glutamine + H2O <=> AMP + Diphosphate + L-Asparagine + L-Glutamate (R00578, EC 6.3.5.4). Catalysed by asparagine synthase (glutamine-hydrolysing): BJI67_06890, BJI67_12140.
- L-Aspartate => N6-(1,2-Dicarboxyethyl)-AMP. GTP + IMP + L-Aspartate <=> GDP + Orthophosphate + N6-(1,2-Dicarboxyethyl)-AMP (R01135, EC 6.3.4.4). Catalysed by adenylosuccinate synthase: BJI67_05235.
- N6-(1,2-Dicarboxyethyl)-AMP => Fumarate. N6-(1,2-Dicarboxyethyl)-AMP <=> Fumarate + AMP (R01083, EC 4.3.2.2). Catalysed by adenylosuccinate lyase: BJI67_07590.
- L-Aspartate => N-Carbamoyl-L-aspartate. Carbamoyl phosphate + L-Aspartate <=> Orthophosphate + N-Carbamoyl-L-aspartate (R01397, EC 2.1.3.2). Catalysed by aspartate carbamoyltransferase catalytic subunit: BJI67_14445.
- L-Aspartate => N-(L-Arginino)succinate. ATP + L-Citrulline + L-Aspartate <=> AMP + Diphosphate + N-(L-Arginino)succinate (R01954, EC 6.3.4.5). Catalysed by argininosuccinate synthase: BJI67_12080.
- N-(L-Arginino)succinate => Fumarate. N-(L-Arginino)succinate <=> Fumarate + L-Arginine (R01086, EC 4.3.2.1). Catalysed by argininosuccinate lyase: BJI67_00095.

Name of this pathway: Alanine, aspartate and glutamate metabolism - Acidihalobacter aeolianus
KEGG pathway aaeo00250
Class: Metabolism > Amino acid metabolism
